Carbohydrate-active enzymes of one genome, by CAZy family (locus or protein name [GenBank protein]).
Glycoside Hydrolases (GH) in 44 proteins; GlycosylTransferases (GT) in 41 proteins; Carbohydrate Esterases (CE) in 5 proteins; Carbohydrate-Binding Modules (CBM) in 10 proteins

GH1
  DBB47_19245 [AVZ56130.1]
  DBB47_20185 [AVZ55345.1]
  DBB47_23700 [AVZ55967.1]
GH2
  DBB47_21150 [AVZ55521.1]
  DBB47_13330 [AVZ54113.1]
GH3
  DBB47_10425 [AVZ53606.1]
  DBB47_16115 [AVZ54606.1]
GH4
  DBB47_02990 [AVZ52291.1]
  DBB47_13965 [AVZ54229.1]
GH8
  DBB47_00980 [AVZ51924.1]
GH13
  DBB47_15000 [AVZ54418.1]
  DBB47_00745 [AVZ51883.1]
  DBB47_03645 (TreC) [AVZ52408.1]
  DBB47_11615 [AVZ53809.1]
GH23
  DBB47_20515 [AVZ55406.1]
  DBB47_10910 [AVZ53690.1]
  DBB47_04535 [AVZ52559.1]
  DBB47_18450 [AVZ55033.1]
GH23+CBM50+CBM50
  DBB47_05685 [AVZ52772.1]
GH24
  DBB47_07405 [AVZ53072.1]
  DBB47_12975 [AVZ54050.1]
GH25
  DBB47_15950 [AVZ54578.1]
GH31
  DBB47_00275 [AVZ51795.1]
  DBB47_22905 [AVZ55832.1]
GH37
  DBB47_01050 (TreF) [AVZ51937.1]
  DBB47_10930 (TreA) [AVZ53693.1]
GH38
  DBB47_08390 [AVZ53245.1]
GH43+CBM91
  DBB47_05940 [AVZ52809.1]
GH63
  DBB47_21170 [AVZ55525.1]
GH65
  DBB47_11650 [AVZ53815.1]
GH73
  DBB47_10295 (FlgJ) [AVZ53580.1]
GH77
  DBB47_01600 [AVZ52036.1]
GH102
  DBB47_19735 [AVZ55263.1]
GH103
  DBB47_19170 [AVZ55156.1]
GH186
  DBB47_10130 (MdoG) [AVZ56057.1]
  DBB47_12255 (MdoD) [AVZ53918.1]
GHnc
  DBB47_00750 [AVZ51884.1]
  DBB47_19945 [AVZ55301.1]
  DBB47_10375 [AVZ53596.1]
GT2
  DBB47_06350 [AVZ52880.1]
  DBB47_15705 [AVZ54534.1]
  DBB47_15725 [AVZ54538.1]
  DBB47_09965 (PgaC) [AVZ53524.1]
  DBB47_16815 [AVZ54734.1]
  DBB47_10135 [AVZ53549.1]
  DBB47_00970 (BcsA) [AVZ51922.1]
  DBB47_17335 [AVZ54831.1]
  DBB47_00485 [AVZ51835.1]
GT4
  DBB47_00420 [AVZ51822.1]
  DBB47_15650 (WcaL) [AVZ54524.1]
  DBB47_15585 [AVZ54512.1]
  DBB47_00405 [AVZ51819.1]
GT5
  DBB47_01540 [AVZ52026.1]
GT8
  DBB47_00425 [AVZ51823.1]
  DBB47_00430 [AVZ51824.1]
GT9
  DBB47_00400 [AVZ51818.1]
  DBB47_00455 [AVZ51829.1]
  DBB47_00445 [AVZ51827.1]
  DBB47_00460 [AVZ51830.1]
GT19
  DBB47_05535 [AVZ52749.1]
GT20
  DBB47_14835 [AVZ54391.1]
GT26
  DBB47_23325 [AVZ55904.1]
GT28
  DBB47_05050 (MurG) [AVZ52655.1]
GT30
  DBB47_00395 [AVZ51817.1]
GT35
  DBB47_01595 [AVZ52035.1]
  DBB47_01545 [AVZ52027.1]
GT51
  DBB47_01720 [AVZ52057.1]
  DBB47_05360 (MrcB) [AVZ52715.1]
  DBB47_21825 [AVZ55641.1]
  DBB47_18250 [AVZ54996.1]
GT56
  DBB47_23335 [AVZ55906.1]
GT73
  DBB47_00440 [AVZ51826.1]
GT83
  DBB47_16830 [AVZ54737.1]
GT113
  DBB47_15595 [AVZ54514.1]
GT119
  DBB47_07890 [AVZ53161.1]
  DBB47_05045 [AVZ52654.1]
GT120
  DBB47_23330 [AVZ55905.1]
GT121
  DBB47_00450 [AVZ51828.1]
GT131
  DBB47_15600 (WzY) [AVZ54515.1]
GTnc
  DBB47_15715 (WcaC) [AVZ54536.1]
CE4+GH153
  DBB47_09970 [AVZ53525.1]
CE8
  DBB47_08615 [AVZ53279.1]
CE9
  DBB47_08095 [AVZ53194.1]
CE11
  DBB47_05080 (LpxC) [AVZ52661.1]
CEnc
  DBB47_04055 [AVZ56015.1]
CBM5+CBM5+CBM5+CBM5+CBM5+GH18
  DBB47_02035 [AVZ52117.1]
CBM34+GH13
  DBB47_06570 [AVZ52918.1]
CBM48+GH13
  DBB47_01525 [AVZ52023.1]
  DBB47_01530 [AVZ52024.1]
CBM50
  DBB47_19375 [AVZ55194.1]
  DBB47_19995 [AVZ55308.1]
  DBB47_14625 [AVZ54353.1]
  DBB47_18995 [AVZ55127.1]

This is Escherichia coli ME8067.